Pathway: Biotin metabolism - Microbacterium foliorum
KEGG pathway mfol00780
Organism: Microbacterium foliorum (Prokaryotes > Bacteria > Actinomycetota > Microbacterium)
Genes are placed on KEGG's reference pathway by orthology. The organism may not use every step.
Class: Metabolism > Metabolism of cofactors and vitamins

Reactions
* Malonyl-[acp] methyl ester => 3-Ketoglutaryl-[acp] methyl ester. Malonyl-[acp] methyl ester + Malonyl-[acyl-carrier protein] <=> 3-Ketoglutaryl-[acp] methyl ester + CO2 + Acyl-carrier protein (R10115, EC 2.3.1.179). Catalysed by 3-oxoacyl-[acyl-carrier-protein] synthase II: DXT68_09380.
* 3-Ketoglutaryl-[acp] methyl ester => 3-Hydroxyglutaryl-[acp] methyl ester. 3-Ketoglutaryl-[acp] methyl ester + NADPH + H+ <=> 3-Hydroxyglutaryl-[acp] methyl ester + NADP+ (R10116, EC 1.1.1.100). Catalysed by 3-oxoacyl-[acyl-carrier protein] reductase: DXT68_09450, DXT68_05200, DXT68_04125, DXT68_01300.
* Glutaryl-[acp] methyl ester => 3-Ketopimeloyl-[acp] methyl ester. Glutaryl-[acp] methyl ester + Malonyl-[acyl-carrier protein] <=> 3-Ketopimeloyl-[acp] methyl ester + CO2 + Acyl-carrier protein (R10119, EC 2.3.1.179). Catalysed by 3-oxoacyl-[acyl-carrier-protein] synthase II: DXT68_09380.
* 3-Ketopimeloyl-[acp] methyl ester => 3-Hydroxypimeloyl-[acp] methyl ester. 3-Ketopimeloyl-[acp] methyl ester + NADPH + H+ <=> 3-Hydroxypimeloyl-[acp] methyl ester + NADP+ (R10120, EC 1.1.1.100). Catalysed by 3-oxoacyl-[acyl-carrier protein] reductase: DXT68_09450, DXT68_05200, DXT68_04125, DXT68_01300.
* Biotin => Biotinyl-5'-AMP. ATP + Biotin <=> Diphosphate + Biotinyl-5'-AMP (R01074, EC 6.3.4.15). Catalysed by BirA family transcriptional regulator, biotin operon repressor / biotin---[acetyl-CoA-carboxylase] ligase: DXT68_05950.
* Biotinyl-5'-AMP => Holo-[carboxylase]. Biotinyl-5'-AMP + Apo-[carboxylase] <=> AMP + Holo-[carboxylase] (R05145, EC 6.3.4.15). Catalysed by BirA family transcriptional regulator, biotin operon repressor / biotin---[acetyl-CoA-carboxylase] ligase: DXT68_05950.
